Organism: Kluyvera cryocrescens. Proteins placed by automatic annotation (unreviewed entries).

Sub-pathway: 2,5-dioxopentanoate from D-glucarate
Step 1 of 2: glucarate dehydratase (EC 4.2.1.40). Genes: gudD (NCTC12993_02611, A0A485AS37)
  D-glucarate = 5-dehydro-4-deoxy-D-glucarate + H2O [RHEA:14573]

Pathway: D-glucarate degradation (carbohydrate acid metabolism) in Kluyvera cryocrescens.
